Pathway: Protein export - Acidaminococcus timonensis
KEGG pathway atio03060
Organism: Acidaminococcus timonensis (Prokaryotes > Bacteria > other Bacillota > Acidaminococcus)
Derived from the reference map by orthology, which does not show that the pathway is active here.
Only part of this genome's gene assignments is listed here.
Class: Genetic Information Processing > Folding, sorting and degradation

[Genes]
* secE (ACFWTX_07090): preprotein translocase subunit SecE [K03073]
* secF (ACFWTX_03265): preprotein translocase subunit SecF [K03074]
* secG (ACFWTX_10420): preprotein translocase subunit SecG [K03075]
* ftsY (ACFWTX_03135): fused signal recognition particle receptor [K03110]
